Organism: Celeribacter indicus. Proteins placed by automatic annotation (unreviewed entries).

Sub-pathway: phenylpyruvate from prephenate
Step 1 of 1: prephenate dehydratase (EC 4.2.1.51). Genes: P73_4206 (A0A0B5E791)
  prephenate + H(+) = 3-phenylpyruvate + CO2 + H2O [RHEA:21648]

Pathway: L-phenylalanine biosynthesis (amino-acid biosynthesis) in Celeribacter indicus.
